DUMP biosynthesis in Podargus strigoides

Class: Pyrimidine metabolism. Proteins placed by automatic annotation (unreviewed entries).

Other members. Genes: Ervk9_1 (PODSTR_R02286, A0A7L4GJS7)
